Heme biosynthesis in Phnomibacter ginsenosidimutans SB-02

Genome GCF_009740285.1 (Bacteroidota); 13 of 14 orthologous groups present.

- GlnS, Glutamyl-tRNA synthetase (COG0008; EC 6.1.1.17): GLV81_RS05430 (WP_157477534.1, 781 aa), GLV81_RS09635 (WP_246185909.1, 580 aa), GLV81_RS15130 (WP_157479619.1, 287 aa)
  tRNA(Glu) + L-glutamate + ATP = L-glutamyl-tRNA(Glu) + AMP + diphosphate
- HemA, Glutamyl-tRNA reductase (COG0373; EC 1.2.1.70): GLV81_RS15665 (WP_157479708.1, 415 aa)
  (S)-4-amino-5-oxopentanoate + tRNA(Glu) + NADP(+) = L-glutamyl-tRNA(Glu) + NADPH + H(+)
- HemL, Glutamate-1-semialdehyde aminotransferase (COG0001; EC 5.4.3.8): GLV81_RS15635 (WP_157479704.1, 425 aa)
  (S)-4-amino-5-oxopentanoate = 5-aminolevulinate
- HemB, Delta-aminolevulinic acid dehydratase (porphobilinogen synthase) (COG0113; EC 4.2.1.24): GLV81_RS15640 (WP_157479705.1, 325 aa)
  2 5-aminolevulinate = porphobilinogen + 2 H2O + H(+)
- HemC, Porphobilinogen deaminase (COG0181; EC 2.5.1.61): GLV81_RS21380 (WP_281350709.1, 188 aa), GLV81_RS21385 (WP_281350710.1, 117 aa)
  4 porphobilinogen + H2O = hydroxymethylbilane + 4 NH4(+)
- HemD, Uroporphyrinogen-III synthase (COG1587; EC 4.2.1.75): GLV81_RS02185 (WP_157476456.1, 267 aa), GLV81_RS15655 (WP_157479707.1, 239 aa)
  hydroxymethylbilane = uroporphyrinogen III + H2O
- HemE, Uroporphyrinogen-III decarboxylase (COG0407; EC 4.1.1.37): GLV81_RS20650 (WP_246186058.1, 164 aa), GLV81_RS20655 (WP_246186059.1, 204 aa)
  uroporphyrinogen III + 4 H(+) = coproporphyrinogen III + 4 CO2
- HemF, Coproporphyrinogen III oxidase, oxygen-dependent (COG0408; EC 1.3.3.3): GLV81_RS15645 (WP_157479706.1, 321 aa)
  coproporphyrinogen III + O2 + 2 H(+) = protoporphyrinogen IX + 2 CO2 + 2 H2O
- HemN, Coproporphyrinogen III oxidase, SAM-dependent (COG0635; EC 1.3.98.3): GLV81_RS02120 (WP_157476429.1, 386 aa), GLV81_RS15680 (WP_246186061.1, 328 aa), GLV81_RS20670 (WP_246186062.1, 144 aa)
  coproporphyrinogen III + 2 S-adenosyl-L-methionine = protoporphyrinogen IX + 2 5'-deoxyadenosine + 2 L-methionine + 2 CO2
- HemY, Protoporphyrinogen IX oxidase (COG1232; EC 1.3.3.4): GLV81_RS08495 (WP_157478486.1, 494 aa)
  protoporphyrinogen IX + 3 O2 = protoporphyrin IX + 3 H2O2
- HemJ, Protoporphyrinogen oxidase HemJ (COG1981; EC 1.3.99.-): GLV81_RS15675 (WP_157479709.1, 175 aa)
- HemH, Protoheme ferro-lyase (ferrochelatase) (COG0276; EC 4.99.1.1): GLV81_RS15670 (WP_246186060.1, 340 aa)
- CysG2, Siroheme synthase (precorrin-2 oxidase/ferrochelatase domain) (COG1648; EC 1.3.1.76): GLV81_RS19190 (WP_197428897.1, 141 aa)
  precorrin-2 + NAD(+) = sirohydrochlorin + NADH + 2 H(+)
Not found in this genome: FldA (COG0716)
